(S)-allantoin degradation in Mycolicibacterium flavescens

Class: Nitrogen metabolism. Proteins placed by automatic annotation (unreviewed entries).

Sub-pathway: (S)-ureidoglycolate from allantoate (aminidohydrolase route)
Step 1 of 1: allantoicase (EC 3.5.3.4). Genes: alc (BHQ18_11065, A0A1E3RK06)
  allantoate + H2O = (S)-ureidoglycolate + urea [RHEA:11016]
